# Galactose metabolism - Faucicola osloensis
KEGG pathway mos00052
Organism: Faucicola osloensis (Prokaryotes > Bacteria > other Gammaproteobacteria > Faucicola)
Derived from the reference map by orthology, which does not show that the pathway is active here.
Class: Metabolism > Carbohydrate metabolism

[UDP-Galf biosynthesis, UDP-Glc => UDP-Galf (module M01004, complete in this genome)]
(1) UDP-glucose <=> UDP-alpha-D-galactose (R00291, EC 5.1.3.2). Catalysed by UDP-glucose 4-epimerase: AXE82_05585.
(2) UDP-alpha-D-galactose <=> UDP-alpha-D-galactofuranose (R00505, EC 5.4.99.9). Catalysed by UDP-galactopyranose mutase: AXE82_01925.

[Further reactions]
* D-Glucose 1-phosphate <=> UDP-glucose. UTP + D-Glucose 1-phosphate <=> Diphosphate + UDP-glucose (R00289, EC 2.7.7.9). Catalysed by UTP--glucose-1-phosphate uridylyltransferase: AXE82_05600.
* D-Glucose 1-phosphate <=> alpha-D-Glucose 6-phosphate (R00959, EC 5.4.2.2). Catalysed by phosphomannomutase / phosphoglucomutase: AXE82_09875.

[Modules complete in this genome]
* UDP-Galf biosynthesis, UDP-Glc => UDP-Galf (M01004)
